Organism: Desmospora activa DSM 45169. Proteins placed by automatic annotation (unreviewed entries).

Sub-pathway: L-seryl-tRNA(Sec) from L-serine and tRNA(Sec)
Step 1 of 1: serine--tRNA ligase (EC 6.1.1.11). Genes: serS (C8J48_3254, A0A2T4Z4Z5)
  tRNA(Ser) + L-serine + ATP = L-seryl-tRNA(Ser) + AMP + diphosphate + H(+) [RHEA:12292]
  tRNA(Sec) + L-serine + ATP = L-seryl-tRNA(Sec) + AMP + diphosphate + H(+) [RHEA:42580]

Pathway: selenocysteinyl-tRNA(Sec) biosynthesis (aminoacyl-trna biosynthesis) in Desmospora activa DSM 45169.
